Ribosome 30S subunit in Marinagarivorans cellulosilyticus GE09

Genome GCF_021655555.1 (Gammaproteobacteria); 21 of 21 orthologous groups present.

- RpsA, Ribosomal protein S1 (COG0539): MARGE09_RS16475 (WP_236987395.1, 560 aa)
- RpsB, Ribosomal protein S2 (COG0052): MARGE09_RS08795 (WP_236986960.1, 246 aa)
- RpsC, Ribosomal protein S3 (COG0092): MARGE09_RS01760 (WP_236985648.1, 224 aa)
- RpsD, Ribosomal protein S4 or related protein (COG0522): MARGE09_RS01850 (WP_236985665.1, 206 aa)
- RpsE, Ribosomal protein S5 (COG0098): MARGE09_RS01815 (WP_236985658.1, 169 aa)
- RpsF, Ribosomal protein S6 (COG0360): MARGE09_RS13585 (WP_236982706.1, 151 aa)
- RpsG, Ribosomal protein S7 (COG0049): MARGE09_RS01710 (WP_236985638.1, 156 aa)
- RpsH, Ribosomal protein S8 (COG0096): MARGE09_RS01800 (WP_236985655.1, 130 aa)
- RpsI, Ribosomal protein S9 (COG0103): MARGE09_RS09305 (WP_236987059.1, 130 aa)
- RpsJ, Ribosomal protein S10 (COG0051): MARGE09_RS01725 (WP_236985641.1, 103 aa)
- RpsK, Ribosomal protein S11 (COG0100): MARGE09_RS01845 (WP_236985664.1, 131 aa)
- RpsL, Ribosomal protein S12 (COG0048): MARGE09_RS01705 (WP_236985637.1, 123 aa)
- RpsM, Ribosomal protein S13 (COG0099): MARGE09_RS01840 (WP_236985663.1, 118 aa)
- RpsN, Ribosomal protein S14 (COG0199): MARGE09_RS01795 (WP_236985654.1, 101 aa)
- RpsO, Ribosomal protein S15P/S13E (COG0184): MARGE09_RS08455 (WP_236986894.1, 89 aa)
- RpsP, Ribosomal protein S16 (COG0228): MARGE09_RS07235 (WP_236986671.1, 86 aa)
- RpsQ, Ribosomal protein S17 (COG0186): MARGE09_RS01775 (WP_236985651.1, 87 aa)
- RpsR, Ribosomal protein S18 (COG0238): MARGE09_RS13590 (WP_236982708.1, 75 aa)
- RpsS, Ribosomal protein S19 (COG0185): MARGE09_RS01750 (WP_236985646.1, 91 aa)
- RpsT, Ribosomal protein S20 (COG0268): MARGE09_RS07915 (WP_236986792.1, 89 aa)
- RpsU, Ribosomal protein S21 (COG0828): MARGE09_RS08260 (WP_236986858.1, 71 aa)
